Organism: Actinidia chinensis
Source: MapMan bin assignment (PLAZA 5.0)

Genes assigned to this bin (1):
- Actinidia35919

MapMan bin: Carbohydrate metabolism > starch metabolism > degradation > phosphorylation > phosphoglucan, water dikinase (PWD)
Identifier: 3.2.3.1.2
Parent bin: Carbohydrate metabolism > starch metabolism > degradation > phosphorylation
